pyrimidine deoxyribonucleosides salvage

Organism: Amborella trichopoda
Source: AmborellaCyc enzyme list, placed on PMN pathways by enzyme name (computationally predicted pathway/genome database)

Steps:
1. H+ + H2O + 2'-deoxycytidine => 2'-deoxyuridine + ammonium (EC 3.5.4.5; CYTIDEAM-RXN)
   enzyme: deoxycytidine deaminase, encoded by V1.0_SCAFFOLD00052.94
2. 2'-deoxyuridine + ATP => H+ + dUMP + ADP (EC 2.7.1.145, 2.7.1.21; DURIDKI-RXN)
   no enzyme is linked to this step in the database
3. a 5,10-methylenetetrahydrofolate + dUMP => dTMP + a 7,8-dihydrofolate (EC 2.1.1.45; THYMIDYLATESYN-RXN)
   enzyme: thymidylate synthase, encoded by V1.0_SCAFFOLD00014.45
4. thymidine + ATP => H+ + dTMP + ADP (EC 2.7.1.145, 2.7.1.21; THYKI-RXN)
   enzyme: thymidine kinase, encoded by V1.0_SCAFFOLD00088.156
5. 2'-deoxycytidine + a nucleoside triphosphate => dCMP + a nucleoside diphosphate + H+ (EC 2.7.1.74; DEOXYCYTIDINE-KINASE-RXN)
   enzyme: 2'-deoxycytidine kinase, encoded by V1.0_SCAFFOLD00001.464
   follows step 1

Genes (4): V1.0_SCAFFOLD00052.94, V1.0_SCAFFOLD00014.45, V1.0_SCAFFOLD00088.156, V1.0_SCAFFOLD00001.464

Identifier: PWY-7199
Pathway class: Pyrimidine Nucleotide Salvage
Part of: superpathway of pyrimidine deoxyribonucleoside salvage
Linked pathways: dTMP -> pyrimidine deoxyribonucleotide phosphorylation; dCMP -> pyrimidine deoxyribonucleotide phosphorylation
Evidence in the reference record: computational

Summary (from the reference record of this pathway):
General Background Deoxyribonucleotides are synthesised de novo at the diphosphate level through reduction of the 2’-hydroxyl group of the corresponding ribonucleotides (see pyrimidine deoxyribonucleotides de novo biosynthesis I). This reduction is mediated by the key enzyme ribonucleoside-diphosphate reductase. The de novo synthesis of ribonucleotides is very expensive, and organisms have adapted to salvage potential precursors from their environment. Since nucleotides can not be imported into the cell due to the negative charge of the phosphate groups, salvage is limited to free bases and nucleosides. Salvage is very important for many types of organisms and cells. It has been shown that in quiescent or terminally differentiated mammalian cells, resting in the G0 phase, ribonucleotide reductase is not produced due to a block during transcription and the cells rely on salvage for deoxyribonucleotides for DNA repair [PMID 3044582, 1696835]. Similarly, the salvage pathway is the sole provider of deoxyribonucleotides to be used in DNA repair or mitochondrial DNA replication in G1 cells. Studies with the plant Arabidopsis thaliana showed that uracil salvage is necessary for early development [PMID 19563437] and that uridine salvage plays a crucial role in photoassimilate allocation and partioning [PMID 21828290]. The deoxyribonucleosides enter through the cell membrane by facilitated diffusion via a low affinity, high capacity, non-concentrative nucleoside carrier protein with a wide specificity, possessed by almost all animal cells [PMID 3048401]. The next step in the salvage pathway is the phosphorylation of the nucleosides to monophosphates. Once phosphorylation occurs, the nucleotides are trapped intracellularly due to their negative charge. About This Pathway Deoxyribonucleoside kinases salvage deoxyribonucleosides by phosphorylating them at the 5' position. The key enzymes in the salvage of pyrimidine deoxyribonucleosides are thymidine kinase (EC 2.7.1.21) (which also phosphorylates deoxyuridine) and deoxycytidine kinase (EC 2.7.1.74). This salvage pathway is well characterized in bacteria [PMID 402352], mammals [PMID 7494863], and plants [PMID 22897443]. Mammalian cells contain both of these kinases. In humans deoxycytidine kinase is encoded by the DCK gene, while two isozymes, encoded by TK1 and TK2, catalyze thymidine kinase activity [PMID 6281270, 8380161]. Arabidopsis thaliana posseses two thymidine kinase genes (TK1a and TK1b), and a broad substrate range deoxynucleoside kinase encoded by a single DNK gene that can phosphorylate both 2'-deoxyuridine and 2'-deoxycytidine [PMID 22897443]. Most eubacteria also employ this salvage pathway. However, some organisms, including Escherichia coli and Salmonella enterica enterica serovar Typhi, lack the enzyme that phosphorylates deoxycytidine. The yeast Saccharomyces cerevisiae does not have any deoxyribonucleoside kinases, and thus does not possess this pathway. In addition to these two kinases, the pathway also shows how 2'-deoxycytidine can be salvaged for the synthesis of deoxythymidine nucleotides. This is enabled by deamination to 2'-deoxyuridine, followed by phosphorylation by thymidine kinase to form dUMP. The latter can be converted directly to dTMP by the action of thymidylate synthase (EC 2.1.1.45).
